# Tryptophan metabolism - Enterobacter roggenkampii DSM 16690
KEGG pathway ern00380
Organism: Enterobacter roggenkampii DSM 16690 (Prokaryotes > Bacteria > Enterobacteria > Enterobacter)
Projected from a reference pathway through KEGG orthologs, so not all of it need apply to this organism.
Class: Metabolism > Amino acid metabolism

Reactions:
- 3-Hydroxyanthranilate => Cinnavalininate. 2 3-Hydroxyanthranilate + 4 Oxygen <=> Cinnavalininate + 2 Superoxide + 2 Hydrogen peroxide + 2 H+ (R02670, EC 1.11.1.21, 1.11.1.6). Catalysed by catalase: BFV67_04305, BFV67_08635; catalase-peroxidase: BFV67_21590.
- Indolepyruvate => Indole-3-acetaldehyde. Indolepyruvate <=> Indole-3-acetaldehyde + CO2 (R01974, EC 4.1.1.74). Catalysed by indolepyruvate decarboxylase: BFV67_15815.
- Indole-3-acetaldehyde => Indole-3-acetate. Indole-3-acetaldehyde + NAD+ + H2O <=> Indole-3-acetate + NADH + H+ (R02678, EC 1.2.1.3). Catalysed by aldehyde dehydrogenase (NAD+): BFV67_02710.
- 2-Oxoadipate => Glutaryl-CoA. 2-Oxoadipate + CoA + NAD+ <=> Glutaryl-CoA + CO2 + NADH + H+ (R01933, EC 1.2.1.-). Catalysed by dihydrolipoyl dehydrogenase: BFV67_03635; 2-oxoglutarate dehydrogenase E2 component (dihydrolipoamide succinyltransferase): BFV67_06045.
- Crotonoyl-CoA => (S)-3-Hydroxybutanoyl-CoA. (S)-3-Hydroxybutanoyl-CoA <=> Crotonoyl-CoA + H2O (R03026, EC 4.2.1.17). Catalysed by enoyl-CoA hydratase: BFV67_09850; 3-hydroxyacyl-CoA dehydrogenase / enoyl-CoA hydratase / 3-hydroxybutyryl-CoA epimerase: BFV67_15595; 3-hydroxyacyl-CoA dehydrogenase / enoyl-CoA hydratase / 3-hydroxybutyryl-CoA epimerase / enoyl-CoA isomerase: BFV67_21090.
- (S)-3-Hydroxybutanoyl-CoA => Acetoacetyl-CoA. (S)-3-Hydroxybutanoyl-CoA + NAD+ <=> Acetoacetyl-CoA + NADH + H+ (R01975, EC 1.1.1.35). Catalysed by 3-hydroxyacyl-CoA dehydrogenase / enoyl-CoA hydratase / 3-hydroxybutyryl-CoA epimerase: BFV67_15595; 3-hydroxyacyl-CoA dehydrogenase / enoyl-CoA hydratase / 3-hydroxybutyryl-CoA epimerase / enoyl-CoA isomerase: BFV67_21090.
- Acetoacetyl-CoA => Acetyl-CoA. 2 Acetyl-CoA <=> CoA + Acetoacetyl-CoA (R00238, EC 2.3.1.9). Catalysed by acetyl-CoA C-acetyltransferase: BFV67_17870.
- 5-Hydroxyindoleacetaldehyde => 5-Hydroxyindoleacetate. 5-Hydroxyindoleacetaldehyde + NAD+ + H2O <=> 5-Hydroxyindoleacetate + H+ + NADH (R04903, EC 1.2.1.3). Catalysed by aldehyde dehydrogenase (NAD+): BFV67_02710.
